Glutathione metabolism in Collinsella aerofaciens ERR1022282
Subsystem of AGORA2 Collinsella aerofaciens ERR1022282, a genome-scale metabolic model of Collinsella aerofaciens ERR1022282, version 2.01. It holds 4 reactions and 5 genes.

reaction | equation | compartment | EC | gene rule | PMID
Alanyl Aminopeptidase (Cys-Gly) | L-cysteinylglycine + H2O -> L-cysteine + Glycine | cytosol | 3.4.11.1, 3.4.11.2, 3.4.11.23, 3.4.13.-, 3.4.13.18 | (ERR1022282.contigs.RAST.CDS.533 or ERR1022282.contigs.RAST.CDS.163) or (ERR1022282.contigs.RAST.CDS.1196 or ERR1022282.contigs.RAST.CDS.1010) or ERR1022282.contigs.RAST.CDS.700 | -
Gamma-Glutamylcysteine Synthetase | ATP + L-cysteine + L-glutamate -> ADP + gamma-L-Glutamyl-L-cysteine + H+ + phosphate | cytosol | 6.3.2.2 | - | -
Glutathione Synthetase | ATP + gamma-L-Glutamyl-L-cysteine + Glycine -> ADP + Reduced glutathione + H+ + phosphate | cytosol | 6.3.2.3 | - | -
Gamma-glutamyltransferase | L-cysteinylglycine + L-glutamate -> Reduced glutathione + H2O | cytosol | 2.3.2.2 | - | -